A KEGG organism pathway
Organism: Treponema sp. OMZ 838 (Prokaryotes > Bacteria > Spirochaetota > Treponema)
The steps and any description are KEGG's general ones. This genome's genes are matched to them by orthology.

Reaction sequence 1 (genes listed for only part of it)
Step 1: Malonyl-[acyl-carrier protein] => Malonyl-[acp] methyl ester. Reaction R09543. No gene is listed for this step.
Step 2: Malonyl-[acp] methyl ester => 3-Ketoglutaryl-[acp] methyl ester. Malonyl-[acp] methyl ester + Malonyl-[acyl-carrier protein] <=> 3-Ketoglutaryl-[acp] methyl ester + CO2 + Acyl-carrier protein (R10115, EC 2.3.1.179). Catalysed by 3-oxoacyl-[acyl-carrier-protein] synthase II: JO41_03835.
Step 3: 3-Ketoglutaryl-[acp] methyl ester => 3-Hydroxyglutaryl-[acp] methyl ester. 3-Ketoglutaryl-[acp] methyl ester + NADPH + H+ <=> 3-Hydroxyglutaryl-[acp] methyl ester + NADP+ (R10116, EC 1.1.1.100). Catalysed by 3-oxoacyl-[acyl-carrier protein] reductase: JO41_03840.
Step 4: 3-Hydroxyglutaryl-[acp] methyl ester => Enoylglutaryl-[acp] methyl ester. 3-Hydroxyglutaryl-[acp] methyl ester <=> Enoylglutaryl-[acp] methyl ester + H2O (R10117, EC 4.2.1.59). Catalysed by 3-hydroxyacyl-[acyl-carrier-protein] dehydratase: JO41_03830, JO41_12005.
Step 5: Enoylglutaryl-[acp] methyl ester => Glutaryl-[acp] methyl ester. Reaction R10118. No gene is listed for this step.
Step 6: Glutaryl-[acp] methyl ester => 3-Ketopimeloyl-[acp] methyl ester. Glutaryl-[acp] methyl ester + Malonyl-[acyl-carrier protein] <=> 3-Ketopimeloyl-[acp] methyl ester + CO2 + Acyl-carrier protein (R10119, EC 2.3.1.179). Catalysed by 3-oxoacyl-[acyl-carrier-protein] synthase II: JO41_03835.
Step 7: 3-Ketopimeloyl-[acp] methyl ester => 3-Hydroxypimeloyl-[acp] methyl ester. 3-Ketopimeloyl-[acp] methyl ester + NADPH + H+ <=> 3-Hydroxypimeloyl-[acp] methyl ester + NADP+ (R10120, EC 1.1.1.100). Catalysed by 3-oxoacyl-[acyl-carrier protein] reductase: JO41_03840.
Step 8: 3-Hydroxypimeloyl-[acp] methyl ester => Enoylpimeloyl-[acp] methyl ester. 3-Hydroxypimeloyl-[acp] methyl ester <=> Enoylpimeloyl-[acp] methyl ester + H2O (R10121, EC 4.2.1.59). Catalysed by 3-hydroxyacyl-[acyl-carrier-protein] dehydratase: JO41_03830, JO41_12005.
Step 9: Enoylpimeloyl-[acp] methyl ester => Pimeloyl-[acyl-carrier protein] methyl ester. Reaction R10122. No gene is listed for this step.
Step 10: Pimeloyl-[acyl-carrier protein] methyl ester => Pimeloyl-[acyl-carrier protein]. Reaction R09725. No gene is listed for this step.

Further reactions
Biotin => Biotinyl-5'-AMP. ATP + Biotin <=> Diphosphate + Biotinyl-5'-AMP (R01074, EC 6.3.4.15). Catalysed by BirA family transcriptional regulator, biotin operon repressor / biotin---[acetyl-CoA-carboxylase] ligase: JO41_12145.
Biotinyl-5'-AMP => Holo-[carboxylase]. Biotinyl-5'-AMP + Apo-[carboxylase] <=> AMP + Holo-[carboxylase] (R05145, EC 6.3.4.15). Catalysed by BirA family transcriptional regulator, biotin operon repressor / biotin---[acetyl-CoA-carboxylase] ligase: JO41_12145.

Name of this pathway: Biotin metabolism - Treponema sp. OMZ 838
KEGG pathway trm00780
Class: Metabolism > Metabolism of cofactors and vitamins
